TRNA-queuosine biosynthesis in Gluconacetobacter aggeris

Class: tRNA modification. Proteins placed by automatic annotation (unreviewed entries).

Member: preQ1 synthase (EC 1.7.1.13). Genes: queF (HLH36_17210, A0A7W4IVX7)
  7-aminomethyl-7-carbaguanine + 2 NADP(+) = 7-cyano-7-carbaguanine + 2 NADPH + 3 H(+) [RHEA:13409]
Member: tRNA-guanosine(34) preQ1 transglycosylase (EC 2.4.2.29). Genes: tgt (HLH36_12330, A0A7W4IU60)
  7-aminomethyl-7-carbaguanine + guanosine(34) in tRNA = 7-aminomethyl-7-carbaguanosine(34) in tRNA + guanine [RHEA:24104]
Member: S-adenosylmethionine:tRNA ribosyltransferase-isomerase (EC 2.4.99.17). Genes: queA (HLH36_12335, A0A7W4NWR5)
  7-aminomethyl-7-carbaguanosine(34) in tRNA + S-adenosyl-L-methionine = epoxyqueuosine(34) in tRNA + adenine + L-methionine + 2 H(+) [RHEA:32155]
Member: epoxyqueuosine reductase (EC 1.17.99.6). Genes: queG (HLH36_12325, A0A7W4IU74)
  epoxyqueuosine(34) in tRNA + AH2 = queuosine(34) in tRNA + A + H2O [RHEA:32159]
